Lipoprotein biosynthesis (diacylglyceryl transfer) in Streptomyces ferrugineus

Class: Protein modification. Proteins placed by automatic annotation (unreviewed entries).

Member: phosphatidylglycerol--prolipoprotein diacylglyceryl transferase (EC 2.5.1.145). Genes: lgt (IM697_25360, A0A7M2SEC1), lgt (IM697_11730, A0A7M2SRJ7)
  L-cysteinyl-[prolipoprotein] + a 1,2-diacyl-sn-glycero-3-phospho-(1'-sn-glycerol) = an S-1,2-diacyl-sn-glyceryl-L-cysteinyl-[prolipoprotein] + sn-glycerol 1-phosphate + H(+) [RHEA:56712]
